# Tyrosine metabolism - Pectobacterium peruviense
KEGG pathway ppeu00350
Organism: Pectobacterium peruviense (Prokaryotes > Bacteria > Enterobacteria > Pectobacterium)
The steps and any description are KEGG's general ones. This genome's genes are matched to them by orthology.
Class: Metabolism > Amino acid metabolism

Reactions:
L-Tyrosine <=> 3-(4-Hydroxyphenyl)pyruvate. L-Tyrosine + 2-Oxoglutarate <=> 3-(4-Hydroxyphenyl)pyruvate + L-Glutamate (R00734, EC 2.6.1.1, 2.6.1.57, 2.6.1.9). Catalysed by aspartate aminotransferase: DUT67_12190; histidinol-phosphate aminotransferase: DUT67_10805, hisC (DUT67_12395); aromatic-amino-acid transaminase: DUT67_03895.
4-Hydroxyphenylacetate => 3,4-Dihydroxyphenylacetate. 4-Hydroxyphenylacetate + Oxygen + NADH + H+ <=> 3,4-Dihydroxyphenylacetate + NAD+ + H2O (R02698, EC 1.14.14.9). Catalysed by 4-hydroxyphenylacetate 3-monooxygenase: DUT67_20255.
Succinate semialdehyde => Succinate. Succinate semialdehyde + NAD+ + H2O <=> Succinate + NADH + H+ (R00713, EC 1.2.1.16). Catalysed by succinate-semialdehyde dehydrogenase / glutarate-semialdehyde dehydrogenase: DUT67_09825, DUT67_20535.
Succinate semialdehyde => Succinate. Succinate semialdehyde + NADP+ + H2O <=> Succinate + NADPH + H+ (R00714, EC 1.2.1.16, 1.2.1.79). Catalysed by succinate-semialdehyde dehydrogenase / glutarate-semialdehyde dehydrogenase: DUT67_09825, DUT67_20535.
3-Hydroxyphenylacetate => 3,4-Dihydroxyphenylacetate. 3-Hydroxyphenylacetate + Oxygen + NADH + H+ <=> 3,4-Dihydroxyphenylacetate + NAD+ + H2O (R03299, EC 1.14.14.9). Catalysed by 4-hydroxyphenylacetate 3-monooxygenase: DUT67_20255.
(R)-3-(4-Hydroxyphenyl)lactate <=> 3-(4-Hydroxyphenyl)pyruvate. (R)-3-(4-Hydroxyphenyl)lactate + NAD+ <=> 3-(4-Hydroxyphenyl)pyruvate + NADH + H+ (R03337, EC 1.1.1.237). Catalysed by hydroxycarboxylate dehydrogenase B: DUT67_14345.
(R)-3-(4-Hydroxyphenyl)lactate <=> 3-(4-Hydroxyphenyl)pyruvate. (R)-3-(4-Hydroxyphenyl)lactate + NADP+ <=> 3-(4-Hydroxyphenyl)pyruvate + NADPH + H+ (R03339, EC 1.1.1.237). Catalysed by hydroxycarboxylate dehydrogenase B: DUT67_14345.
3,4-Dihydroxyphenylethyleneglycol <=> 3,4-Dihydroxymandelaldehyde. 3,4-Dihydroxyphenylethyleneglycol + NAD+ <=> 3,4-Dihydroxymandelaldehyde + NADH + H+ (R04880, EC 1.1.1.1). Catalysed by S-(hydroxymethyl)glutathione dehydrogenase / alcohol dehydrogenase: DUT67_12760; acetaldehyde dehydrogenase / alcohol dehydrogenase: adhE (DUT67_11160); alcohol dehydrogenase, propanol-preferring: adhP (DUT67_06515).
